Protein homeostasis > ubiquitin-proteasome system > ubiquitin-fold protein conjugation > Cullin-based ubiquitylation complexes > SKP1-CUL1-FBX (SCF) E3 ubiquitin ligase complexes > scaffold component CUL1/CUL2
Hordeum vulgare, MapMan bin assignment (PLAZA 5.0)

Identifier: 19.2.2.8.1.1
Parent bin: Protein homeostasis > ubiquitin-proteasome system > ubiquitin-fold protein conjugation > Cullin-based ubiquitylation complexes > SKP1-CUL1-FBX (SCF) E3 ubiquitin ligase complexes

Genes assigned to this bin (3):
- Horvu_MOREX_1H01G137800
- Horvu_MOREX_3H01G045700
- Horvu_MOREX_1H01G137900
